Pyridoxal 5'-phosphate salvage in Kineococcus xinjiangensis

Class: Cofactor metabolism. Proteins placed by automatic annotation (unreviewed entries).

Sub-pathway: pyridoxal 5'-phosphate from pyridoxine 5'-phosphate
Step 1 of 1: pyridoxal 5'-phosphate synthase (EC 1.4.3.5). Genes: pdxH (CLV92_104186, A0A2S6IT94)
  pyridoxine 5'-phosphate + O2 = pyridoxal 5'-phosphate + H2O2 [RHEA:15149]
  pyridoxamine 5'-phosphate + O2 + H2O = pyridoxal 5'-phosphate + H2O2 + NH4(+) [RHEA:15817]
